# Protein biosynthesis > translation initiation > eIF2A-eIF5B initiator tRNA carrier complex > Met-tRNA positioning component eIF5B

Organism: Brassica napus
Source: MapMan bin assignment (PLAZA 5.0)

Genes assigned to this bin (4):
- A02p20910
- A08p29040
- C02p32730
- C08p20660

Identifier: 17.4.3.2
Parent bin: Protein biosynthesis > translation initiation > eIF2A-eIF5B initiator tRNA carrier complex
